Mycoplasma leachii 94127-941004-D318b
=====================================

Carbohydrate-active enzymes of this genome, by CAZy family (locus or protein name [GenBank protein]).
Taxonomy ID: 2105
Lineage: cellular organisms; Bacteria; Bacillati; Mycoplasmatota; Mollicutes; Mycoplasmatales; Mycoplasmataceae; Mycoplasma; Mycoplasma mycoides group
Glycoside Hydrolases (GH) in 8 proteins; GlycosylTransferases (GT) in 2 proteins; Carbohydrate Esterases (CE) in 1 proteins; Carbohydrate-Binding Modules (CBM) in 2 proteins

GH1 (1): V2P64_04070 [XWT70069.1]
GH13 (2): V2P64_01090 [XWT70474.1]; V2P64_03545 [XWT69970.1]
GH31 (1): V2P64_00965 [XWT70450.1]
GH65 (1): V2P64_01085 [XWT70473.1]
GH170 (1): V2P64_04065 [XWT70068.1]
GT2 (1): V2P64_00475 [XWT70355.1]
GTnc (1): V2P64_03675 [XWT69992.1]
CE9 (1): V2P64_02285 (NagA) [XWT70694.1]
CBM34+GH13 (2): V2P64_01050 [XWT70711.1]; V2P64_01045 [XWT70466.1]